Malonyl-CoA biosynthesis in Lonchura striata

Class: Lipid metabolism. Proteins placed by automatic annotation (unreviewed entries).

Other members. Genes: ACAC_0 (RLOC_00010962, A0A218ULU5), ACACB (RLOC_00014443, A0A218V6J5)
